Organism: Verticillium longisporum. Proteins placed by automatic annotation (unreviewed entries).

Sub-pathway: D-ribose 5-phosphate from D-ribulose 5-phosphate (non-oxidative stage)
Step 1 of 1: ribose-5-phosphate isomerase (EC 5.3.1.6). Genes: BN1708_017941 (A0A0G4LK91), BN1708_004122 (A0A0G4LVJ8), BN1708_006326 (A0A0G4MJ57)
  aldehydo-D-ribose 5-phosphate = D-ribulose 5-phosphate [RHEA:14657]

Sub-pathway: D-glyceraldehyde 3-phosphate and beta-D-fructose 6-phosphate from D-ribose 5-phosphate and D-xylulose 5-phosphate (non-oxidative stage)
Step 2 of 3: transaldolase (EC 2.2.1.2). Genes: BN1708_009601 (A0A0G4KIV0), BN1708_004134 (A0A0G4LX24), BN1708_014727 (A0A0G4LYX1), BN1708_016264 (A0A0G4MH75)
  D-sedoheptulose 7-phosphate + D-glyceraldehyde 3-phosphate = D-erythrose 4-phosphate + beta-D-fructose 6-phosphate [RHEA:17053]

Sub-pathway: D-ribulose 5-phosphate from D-glucose 6-phosphate (oxidative stage)
Step 1 of 3: glucose-6-phosphate dehydrogenase (NADP(+)) (EC 1.1.1.49); glucose-6-phosphate dehydrogenase [NAD(P)(+)] (EC 1.1.1.363). Genes: BN1708_012095 (A0A0G4L6D3), BN1708_012094 (A0A0G4L6D4)
  D-glucose 6-phosphate + NADP(+) = 6-phospho-D-glucono-1,5-lactone + NADPH + H(+) [RHEA:15841]
Step 2 of 3: 6-phosphogluconolactonase (EC 3.1.1.31). Genes: BN1708_018914 (A0A0G4MDM3)
  6-phospho-D-glucono-1,5-lactone + H2O = 6-phospho-D-gluconate + H(+) [RHEA:12556]
Step 3 of 3: phosphogluconate dehydrogenase (NADP(+)-dependent, decarboxylating) (EC 1.1.1.44). Genes: BN1708_015621 (A0A0G4M5H4), BN1708_019051 (A0A0G4MEZ3)
  6-phospho-D-gluconate + NADP(+) = D-ribulose 5-phosphate + CO2 + NADPH [RHEA:10116]

Sub-pathway: D-xylulose 5-phosphate from D-ribulose 5-phosphate (non-oxidative stage)
Step 1 of 1: ribulose-phosphate 3-epimerase (EC 5.1.3.1). Genes: BN1708_000417 (A0A0G4LCH1), BN1708_000415 (A0A0G4LDH4)
  D-ribulose 5-phosphate = D-xylulose 5-phosphate [RHEA:13677]

Not placed at a step:
Other members. Genes: BN1708_012555 (A0A0G4LB59), BN1708_014056 (A0A0G4LTG2), BN1708_018301 (A0A0G4M048), BN1708_019131 (A0A0G4MFV1), BN1708_019994 (A0A0G4MQG8)

Pathway: pentose phosphate pathway (carbohydrate degradation) in Verticillium longisporum.
